Organism: Eucalyptus grandis
Source: MapMan bin assignment (PLAZA 5.0)

Genes assigned to this bin (1):
- LOC104449943 (uncharacterized protein At3g06530)

MapMan bin: Protein biosynthesis > ribosome biogenesis > small ribosomal subunit (SSU) > SSU processome > pre-40S ribosomal subunit nuclear assembly > UtpA module > assembly factor (UTP10)
Identifier: 17.1.3.2.1.2.2
Parent bin: Protein biosynthesis > ribosome biogenesis > small ribosomal subunit (SSU) > SSU processome > pre-40S ribosomal subunit nuclear assembly > UtpA module
